Fructose and mannose metabolism - Sinorhizobium prairiense
KEGG pathway spre00051
Organism: Sinorhizobium prairiense (Prokaryotes > Bacteria > Alphaproteobacteria > Sinorhizobium)
Derived from the reference map by orthology, which does not show that the pathway is active here.
Only part of this genome's gene assignments is listed here.
Class: Metabolism > Carbohydrate metabolism

Reactions:
- D-Glyceraldehyde 3-phosphate <=> Glycerone phosphate (R01015, EC 5.3.1.1). Catalysed by triosephosphate isomerase (TIM): tpiA (N0Q91_10570).
- L-Rhamnose <=> L-Rhamnulose (R02437, EC 5.3.1.14). Catalysed by L-rhamnose isomerase / sugar isomerase: rhaI (N0Q91_14880).
- D-Allose 6-phosphate <=> D-Allulose 6-phosphate (R09030, EC 5.3.1.6). Catalysed by ribose 5-phosphate isomerase B: rpiB (N0Q91_27645).
- D-Mannitol 1-phosphate <=> Mannitol. D-Mannitol 1-phosphate + H2O <=> Mannitol + Orthophosphate (R02167, EC 3.1.3.22). Catalysed by mannitol-1-/sugar-/sorbitol-6-phosphatase: N0Q91_30950.
